Pathway: Vitamin B6 metabolism - Cryptomeria japonica (Japanese cedar)
KEGG pathway cjf00750
Organism: Cryptomeria japonica (Japanese cedar) (Eukaryotes > Plants > other Seed plants > Cypress family)
Derived from the reference map by orthology, which does not show that the pathway is active here.
Class: Metabolism > Metabolism of cofactors and vitamins

[Reactions]
- 2-Oxo-3-hydroxy-4-phosphobutanoate <=> O-Phospho-4-hydroxy-L-threonine. O-Phospho-4-hydroxy-L-threonine + 2-Oxoglutarate <=> 2-Oxo-3-hydroxy-4-phosphobutanoate + L-Glutamate (R05085, EC 2.6.1.52). Catalysed by phosphoserine aminotransferase: 131072569.
- Pyridoxine phosphate => Pyridoxal phosphate. Pyridoxine phosphate + Oxygen <=> Hydrogen peroxide + Pyridoxal phosphate (R00278, EC 1.4.3.5). Catalysed by pyridoxamine 5'-phosphate oxidase: 131038163; pyridoxal 5'-phosphate synthase / NAD(P)H-hydrate epimerase: 131062988.
- D-Ribose 5-phosphate + D-Glyceraldehyde 3-phosphate + L-Glutamine => Pyridoxal phosphate. D-Ribose 5-phosphate + D-Glyceraldehyde 3-phosphate + L-Glutamine <=> Pyridoxal phosphate + L-Glutamate + 3 H2O + Orthophosphate (R10089, EC 4.3.3.6). Catalysed by pyridoxal 5'-phosphate synthase pdxT subunit: 131073106.
- O-Phospho-4-hydroxy-L-threonine => 4-Hydroxy-L-threonine. O-Phospho-4-hydroxy-L-threonine + H2O <=> 4-Hydroxy-L-threonine + Orthophosphate (R05086, EC 4.2.3.1). Catalysed by threonine synthase: 131042649.
- Pyridoxine <=> Pyridoxal. Pyridoxine + NADP+ <=> Pyridoxal + NADPH + H+ (R01708, EC 1.1.1.65). Catalysed by pyridoxine 4-dehydrogenase: 131067191.
- Pyridoxal => Pyridoxal phosphate. ATP + Pyridoxal <=> ADP + Pyridoxal phosphate (R00174, EC 2.7.1.35). Catalysed by pyridoxine kinase: 131070748.
- Pyridoxine <=> Pyridoxal. Pyridoxine + Oxygen <=> Pyridoxal + Hydrogen peroxide (R01711, EC 1.4.3.5). Catalysed by pyridoxamine 5'-phosphate oxidase: 131038163; pyridoxal 5'-phosphate synthase / NAD(P)H-hydrate epimerase: 131062988.
- Pyridoxine => Pyridoxine phosphate. ATP + Pyridoxine <=> ADP + Pyridoxine phosphate (R01909, EC 2.7.1.35). Catalysed by pyridoxine kinase: 131070748.
- Pyridoxamine phosphate => Pyridoxal phosphate. Pyridoxamine phosphate + H2O + Oxygen <=> Pyridoxal phosphate + Ammonia + Hydrogen peroxide (R00277, EC 1.4.3.5). Catalysed by pyridoxamine 5'-phosphate oxidase: 131038163; pyridoxal 5'-phosphate synthase / NAD(P)H-hydrate epimerase: 131062988.
- Pyridoxamine <=> Pyridoxal. Pyridoxamine + H2O + Oxygen <=> Pyridoxal + Ammonia + Hydrogen peroxide (R01710, EC 1.4.3.5). Catalysed by pyridoxamine 5'-phosphate oxidase: 131038163; pyridoxal 5'-phosphate synthase / NAD(P)H-hydrate epimerase: 131062988.
- Pyridoxamine => Pyridoxamine phosphate. ATP + Pyridoxamine <=> ADP + Pyridoxamine phosphate (R02493, EC 2.7.1.35). Catalysed by pyridoxine kinase: 131070748.
